Organism: Terrisporobacter othiniensis. Proteins placed by automatic annotation (unreviewed entries).

Sub-pathway: IMP from 5-formamido-1-(5-phospho-D-ribosyl)imidazole-4-carboxamide
Step 1 of 1: IMP cyclohydrolase (EC 3.5.4.10); phosphoribosylaminoimidazolecarboxamide formyltransferase (EC 2.1.2.3). Genes: purH (QX51_18420, A0A0B3WM18)
  IMP + H2O = 5-formamido-1-(5-phospho-D-ribosyl)imidazole-4-carboxamide [RHEA:18445]
  (6R)-10-formyltetrahydrofolate + 5-amino-1-(5-phospho-beta-D-ribosyl)imidazole-4-carboxamide = 5-formamido-1-(5-phospho-D-ribosyl)imidazole-4-carboxamide + (6S)-5,6,7,8-tetrahydrofolate [RHEA:22192]

Sub-pathway: N(1)-(5-phospho-D-ribosyl)glycinamide from 5-phospho-alpha-D-ribose 1-diphosphate
Step 1 of 2: amidophosphoribosyltransferase (EC 2.4.2.14). Genes: purF (QX51_18435, A0A0B3VFI8)
  5-phospho-beta-D-ribosylamine + L-glutamate + diphosphate = 5-phospho-alpha-D-ribose 1-diphosphate + L-glutamine + H2O [RHEA:14905]
Step 2 of 2: phosphoribosylamine--glycine ligase (EC 6.3.4.13). Genes: purD (QX51_18415, A0A0B3VRW9)
  5-phospho-beta-D-ribosylamine + glycine + ATP = N(1)-(5-phospho-beta-D-ribosyl)glycinamide + ADP + phosphate + H(+) [RHEA:17453]

Sub-pathway: N(2)-formyl-N(1)-(5-phospho-D-ribosyl)glycinamide from N(1)-(5-phospho-D-ribosyl)glycinamide (10-formyl THF route)
Step 1 of 1: phosphoribosylglycinamide formyltransferase 1 (EC 2.1.2.2). Genes: purN (QX51_18425, A0A0B3VSF1)
  N(1)-(5-phospho-beta-D-ribosyl)glycinamide + (6R)-10-formyltetrahydrofolate = N(2)-formyl-N(1)-(5-phospho-beta-D-ribosyl)glycinamide + (6S)-5,6,7,8-tetrahydrofolate + H(+) [RHEA:15053]

Sub-pathway: 5-amino-1-(5-phospho-D-ribosyl)imidazole from N(2)-formyl-N(1)-(5-phospho-D-ribosyl)glycinamide
Step 2 of 2: phosphoribosylformylglycinamidine cyclo-ligase (EC 6.3.3.1). Genes: purM (QX51_18430, A0A0B3WLV1)
  2-formamido-N(1)-(5-O-phospho-beta-D-ribosyl)acetamidine + ATP = 5-amino-1-(5-phospho-beta-D-ribosyl)imidazole + ADP + phosphate + H(+) [RHEA:23032]

Sub-pathway: 5-amino-1-(5-phospho-D-ribosyl)imidazole-4-carboxylate from 5-amino-1-(5-phospho-D-ribosyl)imidazole (N5-CAIR route)
Step 2 of 2: 5-(carboxyamino)imidazole ribonucleotide mutase (EC 5.4.99.18). Genes: purE (QX51_18445, A0A0B3VRX5)
  5-carboxyamino-1-(5-phospho-D-ribosyl)imidazole + H(+) = 5-amino-1-(5-phospho-D-ribosyl)imidazole-4-carboxylate [RHEA:13193]

Sub-pathway: 5-amino-1-(5-phospho-D-ribosyl)imidazole-4-carboxamide from 5-amino-1-(5-phospho-D-ribosyl)imidazole-4-carboxylate
Step 1 of 2: phosphoribosylaminoimidazolesuccinocarboxamide synthase (EC 6.3.2.6). Genes: purC (QX51_18440, A0A0B3VZQ6)
  5-amino-1-(5-phospho-D-ribosyl)imidazole-4-carboxylate + L-aspartate + ATP = (2S)-2-[5-amino-1-(5-phospho-beta-D-ribosyl)imidazole-4-carboxamido]succinate + ADP + phosphate + 2 H(+) [RHEA:22628]
Step 2 of 2: adenylosuccinate lyase (EC 4.3.2.2). Genes: QX51_11465 (A0A0B3VVJ6)
  N(6)-(1,2-dicarboxyethyl)-AMP = fumarate + AMP [RHEA:16853]
  (2S)-2-[5-amino-1-(5-phospho-beta-D-ribosyl)imidazole-4-carboxamido]succinate = 5-amino-1-(5-phospho-beta-D-ribosyl)imidazole-4-carboxamide + fumarate [RHEA:23920]

Pathway: IMP biosynthesis via de novo pathway (purine metabolism) in Terrisporobacter othiniensis.
